Starch and sucrose metabolism - Phreatobacter aquaticus
KEGG pathway paqt00500
Organism: Phreatobacter aquaticus (Prokaryotes > Bacteria > Alphaproteobacteria > Phreatobacter)
Genes are placed on KEGG's reference pathway by orthology. The organism may not use every step.
Only part of this genome's gene assignments is listed here.
Class: Metabolism > Carbohydrate metabolism

Reactions:
  D-Glucose 1-phosphate => UDP-glucose. UTP + D-Glucose 1-phosphate <=> Diphosphate + UDP-glucose (R00289, EC 2.7.7.9). Catalysed by UTP--glucose-1-phosphate uridylyltransferase: E8L99_02200.
  D-Glucose 1-phosphate <=> D-Glucose 6-phosphate (R08639, EC 5.4.2.2). Catalysed by phosphomannomutase / phosphoglucomutase: E8L99_11715.
  D-Glucose 6-phosphate <=> D-Fructose 6-phosphate (R00771, EC 5.3.1.9). Catalysed by glucose-6-phosphate isomerase: E8L99_09535.
  UDP-glucose + D-Glucose 6-phosphate => alpha,alpha'-Trehalose 6-phosphate. UDP-glucose + alpha-D-Glucose 6-phosphate <=> UDP + alpha,alpha'-Trehalose 6-phosphate (R02737, EC 2.4.1.15). Catalysed by trehalose 6-phosphate synthase: E8L99_04450.
  alpha,alpha'-Trehalose 6-phosphate => alpha,alpha-Trehalose. alpha,alpha'-Trehalose 6-phosphate + H2O <=> alpha,alpha-Trehalose + Orthophosphate (R02778, EC 3.1.3.12). Catalysed by trehalose 6-phosphate phosphatase: otsB (E8L99_04460).
  Cellobiose => D-Glucose. Cellobiose + H2O <=> 2 D-Glucose (R00306, EC 3.2.1.21). Catalysed by beta-glucosidase: E8L99_20415.
  Cellodextrin => Cellobiose + D-Glucose. Cellodextrin + (n-2) H2O <=> (n-2) D-Glucose + Cellobiose (R02887, EC 3.2.1.21). Catalysed by beta-glucosidase: E8L99_20415.
  D-Fructose => D-Fructose 6-phosphate. ATP + D-Fructose <=> ADP + D-Fructose 6-phosphate (R00760, EC 2.7.1.4). Catalysed by fructokinase: E8L99_09030.
  beta-D-Glucoside => D-Glucose. beta-D-Glucoside + H2O <=> D-Glucose + ROH (R03527, EC 3.2.1.21). Catalysed by beta-glucosidase: E8L99_20415.
